Organism: Bombus vosnesenskii. Proteins placed by automatic annotation (unreviewed entries).

Sub-pathway: D-ribose 5-phosphate from D-ribulose 5-phosphate (non-oxidative stage)
Step 1 of 1: ribose-5-phosphate isomerase (EC 5.3.1.6). Genes: LOC117240140 (A0A6J3L9B1)
  aldehydo-D-ribose 5-phosphate = D-ribulose 5-phosphate [RHEA:14657]

Sub-pathway: D-glyceraldehyde 3-phosphate and beta-D-fructose 6-phosphate from D-ribose 5-phosphate and D-xylulose 5-phosphate (non-oxidative stage)
Step 2 of 3: transaldolase (EC 2.2.1.2). Genes: LOC117234257 (A0A6J3KGW6)
  D-sedoheptulose 7-phosphate + D-glyceraldehyde 3-phosphate = D-erythrose 4-phosphate + beta-D-fructose 6-phosphate [RHEA:17053]

Sub-pathway: D-ribulose 5-phosphate from D-glucose 6-phosphate (oxidative stage)
Step 1 of 3: glucose-6-phosphate dehydrogenase (NADP(+)) (EC 1.1.1.49); glucose-6-phosphate dehydrogenase [NAD(P)(+)] (EC 1.1.1.363). Genes: LOC117234841 (A0A6J3KGM3)
  D-glucose 6-phosphate + NADP(+) = 6-phospho-D-glucono-1,5-lactone + NADPH + H(+) [RHEA:15841]
Step 2 of 3: 6-phosphogluconolactonase (EC 3.1.1.31). Genes: LOC117233760 (A0A6J3KDY5)
  6-phospho-D-glucono-1,5-lactone + H2O = 6-phospho-D-gluconate + H(+) [RHEA:12556]
Step 3 of 3: phosphogluconate dehydrogenase (NADP(+)-dependent, decarboxylating) (EC 1.1.1.44). Genes: LOC117241845 (A0A6J3LEY8)
  6-phospho-D-gluconate + NADP(+) = D-ribulose 5-phosphate + CO2 + NADPH [RHEA:10116]

Pathway: pentose phosphate pathway (carbohydrate degradation) in Bombus vosnesenskii.
